Organism: Shewanella canadensis. Proteins placed by automatic annotation (unreviewed entries).

Sub-pathway: L-glutamate 5-semialdehyde from L-glutamate
Step 1 of 2: glutamate 5-kinase (EC 2.7.2.11). Genes: proB (EKG38_20710, A0A431WPJ0)
  L-glutamate + ATP = L-glutamyl 5-phosphate + ADP [RHEA:14877]
Step 2 of 2: glutamate-5-semialdehyde dehydrogenase (EC 1.2.1.41). Genes: proA (EKG38_20715, A0A3S0IPM3)
  L-glutamate 5-semialdehyde + phosphate + NADP(+) = L-glutamyl 5-phosphate + NADPH + H(+) [RHEA:19541]

Sub-pathway: L-proline from L-glutamate 5-semialdehyde
Step 1 of 1: pyrroline-5-carboxylate reductase (EC 1.5.1.2). Genes: proC (EKG38_09325, A0A3S0L1E9)
  L-proline + NAD(+) = (S)-1-pyrroline-5-carboxylate + NADH + 2 H(+) [RHEA:14105]
  L-proline + NADP(+) = (S)-1-pyrroline-5-carboxylate + NADPH + 2 H(+) [RHEA:14109]

Pathway: L-proline biosynthesis (amino-acid biosynthesis) in Shewanella canadensis.
